Organism: Nitrococcus mobilis Nb-231. Proteins placed by automatic annotation (unreviewed entries).

Sub-pathway: (S)-tetrahydrodipicolinate from L-aspartate
Step 1 of 4: aspartate kinase (EC 2.7.2.4). Genes: NB231_12526 (A4BU40)
  L-aspartate + ATP = 4-phospho-L-aspartate + ADP [RHEA:23776]
Step 2 of 4: aspartate-semialdehyde dehydrogenase (EC 1.2.1.11). Genes: asd (NB231_00930, A4BSZ7)
  L-aspartate 4-semialdehyde + phosphate + NADP(+) = 4-phospho-L-aspartate + NADPH + H(+) [RHEA:24284]
Step 3 of 4: 4-hydroxy-tetrahydrodipicolinate synthase (EC 4.3.3.7). Genes: dapA (NB231_12369, A4BPN1)
  L-aspartate 4-semialdehyde + pyruvate = (2S,4S)-4-hydroxy-2,3,4,5-tetrahydrodipicolinate + H2O + H(+) [RHEA:34171]
Step 4 of 4: 4-hydroxy-tetrahydrodipicolinate reductase (EC 1.17.1.8). Genes: dapB (NB231_01059, A4BRX7)
  (S)-2,3,4,5-tetrahydrodipicolinate + NADP(+) + H2O = (2S,4S)-4-hydroxy-2,3,4,5-tetrahydrodipicolinate + NADPH + H(+) [RHEA:35331]
  (S)-2,3,4,5-tetrahydrodipicolinate + NAD(+) + H2O = (2S,4S)-4-hydroxy-2,3,4,5-tetrahydrodipicolinate + NADH + H(+) [RHEA:35323]

Sub-pathway: LL-2,6-diaminopimelate from (S)-tetrahydrodipicolinate (succinylase route)
Step 1 of 3: 2,3,4,5-tetrahydropyridine-2,6-dicarboxylate N-succinyltransferase (EC 2.3.1.117). Genes: dapD (NB231_01269, A4BS19)
  (S)-2,3,4,5-tetrahydrodipicolinate + succinyl-CoA + H2O = (S)-2-succinylamino-6-oxoheptanedioate + CoA [RHEA:17325]
Step 3 of 3: succinyl-diaminopimelate desuccinylase (EC 3.5.1.18). Genes: dapE (NB231_01264, A4BS18), NB231_07672 (A4BTC9)
  N-succinyl-(2S,6S)-2,6-diaminopimelate + H2O = (2S,6S)-2,6-diaminopimelate + succinate [RHEA:22608]

Sub-pathway: DL-2,6-diaminopimelate from LL-2,6-diaminopimelate
Step 1 of 1: diaminopimelate epimerase (EC 5.1.1.7). Genes: dapF (NB231_11084, A4BTZ5)
  (2S,6S)-2,6-diaminopimelate = meso-2,6-diaminopimelate [RHEA:15393]

Sub-pathway: L-lysine from DL-2,6-diaminopimelate
Step 1 of 1: diaminopimelate decarboxylase (EC 4.1.1.20). Genes: lysA (NB231_11089, A4BTZ6)
  meso-2,6-diaminopimelate + H(+) = L-lysine + CO2 [RHEA:15101]

Pathway: L-lysine biosynthesis via DAP pathway (amino-acid biosynthesis) in Nitrococcus mobilis Nb-231.
